XMP biosynthesis via salvage pathway in Alkaliphilus serpentinus

Class: Purine metabolism. Proteins placed by automatic annotation (unreviewed entries).

Sub-pathway: XMP from xanthine
Step 1 of 1: xanthine phosphoribosyltransferase (EC 2.4.2.22). Genes: xpt (F8153_04875, A0A833HQ88)
  XMP + diphosphate = xanthine + 5-phospho-alpha-D-ribose 1-diphosphate [RHEA:10800]
